2-deoxy-D-ribose 1-phosphate degradation in Pyrenophora seminiperda CCB06

Class: Carbohydrate degradation. Proteins placed by automatic annotation (unreviewed entries).

Sub-pathway: D-glyceraldehyde 3-phosphate and acetaldehyde from 2-deoxy-alpha-D-ribose 1-phosphate
Step 2 of 2: deoxyribose-phosphate aldolase (EC 4.1.2.4). Genes: GMOD_00007199 (A0A3M7MCJ5)
  2-deoxy-D-ribose 5-phosphate = D-glyceraldehyde 3-phosphate + acetaldehyde [RHEA:12821]
